Organism: Carica papaya
Source: MapMan bin assignment (PLAZA 5.0)

Genes assigned to this bin (1):
- Cpa.g.sc5.278

MapMan bin: External stimuli response > light > UV-A/blue light > PLP-mediated photoperception > photoreceptor (PLP)
Identifier: 26.1.2.4.1
Parent bin: External stimuli response > light > UV-A/blue light > PLP-mediated photoperception
